One subsystem of Path2Models BMID000000140827, a genome-scale metabolic model of Sulfurovum sp. (strain NBC37-1): 5 reactions and 3 genes.
The model assigns no subsystems; reactions are grouped by the KEGG pathway of their KEGG reaction, so a group may be only a fragment of its pathway. Arrows are two-way because the pipeline did not curate directions.

1. R05298, EC 4.1.3.-, 4.1.3.39
   pyruvate + propanal ⇌ 4-hydroxy-2-oxohexanoate  (intracellular)
   Genes: SUN_2142

2. R05297, EC 4.2.1.132, 4.2.1.80
   2-Hydroxy-cis-hex-2,4-dienoate + H2O ⇌ 4-hydroxy-2-oxohexanoate  (intracellular)

3. acetaldehyde:NAD+ oxidoreductase (CoA-acetylating), EC 1.2.1.10
   H(+) + NADH(2-) + acetyl-CoA(4-) ⇌ CoA + acetaldehyde + NAD(+)  (intracellular)
   Genes: MetaCyc_GH25_317_MONOMER

4. 4-hydroxy-2-oxopentanoate pyruvate-lyase (acetaldehyde-forming), EC 4.1.3.39
   pyruvate + acetaldehyde ⇌ 4-hydroxy-2-oxopentanoate  (intracellular)
   Genes: SUN_2142

5. R05138, EC 3.7.1.-
   H2O + 2-Hydroxy-6-keto-2,4-heptadienoate ⇌ H(+) + acetate + 2-Hydroxy-2,4-pentadienoate  (intracellular)
   Genes: MetaCyc_GH25_846_MONOMER

Subsystem: Xylene degradation